MapMan bin: Protein biosynthesis > ribosome biogenesis > large ribosomal subunit (LSU) > LSU processome > pre-60S ribosomal subunit nuclear assembly > assembly factor (SMO4)
Species: Digitaria exilis
Database: MapMan bin assignment (PLAZA 5.0)
Identifier: 17.1.2.2.1.8
Parent bin: Protein biosynthesis > ribosome biogenesis > large ribosomal subunit (LSU) > LSU processome > pre-60S ribosomal subunit nuclear assembly

Genes assigned to this bin (2):
- Dexi3A01G0011060
- Dexi3B01G0011190
